AGORA2 Kluyvera intermedia FOSA7093: Transport, periplasmatic (part 2 of 2)
Organism: Kluyvera intermedia FOSA7093
363 reactions.
Reactions are grouped by the subsystem they have in other AGORA2 strains.

182. Gly-Cys ABC transporter, periplasmatic
   ATP [cytoplasm] + Gly-Cys [periplasm] + H2O [cytoplasm] => ADP [cytoplasm] + Gly-Cys [cytoplasm] + H+ [cytoplasm] + phosphate [cytoplasm]

183. Glycerol diffusion extracellular to periplasm
   Glycerol [extracellular] <=> Glycerol [periplasm]

184. Glycerol Transport via Channel, periplasmatic
   Glycerol [cytoplasm] <=> Glycerol [periplasm]

185. Glycyl-L-glutamine diffusion extracellular to periplasm
   Glycyl-L-glutamine [extracellular] <=> Glycyl-L-glutamine [periplasm]

186. Glycyl-L-glutamine transport via ABC system, periplasmatic
   ATP [cytoplasm] + Glycyl-L-glutamine [periplasm] + H2O [cytoplasm] => ADP [cytoplasm] + Glycyl-L-glutamine [cytoplasm] + H+ [cytoplasm] + phosphate [cytoplasm]

187. Glycyl-L-glutamate diffusion extracellular to periplasm
   Glycyl-L-glutamate [extracellular] <=> Glycyl-L-glutamate [periplasm]

188. Glycyl-L-glutamate transport via ABC system, periplasmatic
   ATP [cytoplasm] + Glycyl-L-glutamate [periplasm] + H2O [cytoplasm] => ADP [cytoplasm] + Glycyl-L-glutamate [cytoplasm] + H+ [cytoplasm] + phosphate [cytoplasm]

189. Glycylleucine diffusion extracellular to periplasm
   Glycylleucine [extracellular] <=> Glycylleucine [periplasm]

190. Transport of Glycylleucine by the Apical Pept1 Amino Acid Transporters, periplasmatic
   Glycylleucine [periplasm] + H+ [periplasm] => Glycylleucine [cytoplasm] + H+ [cytoplasm]

191. Glycyl-L-methionine diffusion extracellular to periplasm
   Glycyl-L-methionine [extracellular] <=> Glycyl-L-methionine [periplasm]

192. Glycyl-L-methionine transport via ABC system, periplasmatic
   ATP [cytoplasm] + Glycyl-L-methionine [periplasm] + H2O [cytoplasm] => ADP [cytoplasm] + Glycyl-L-methionine [cytoplasm] + H+ [cytoplasm] + phosphate [cytoplasm]

193. Glycylphenylalanine diffusion extracellular to periplasm
   Glycylphenylalanine [extracellular] <=> Glycylphenylalanine [periplasm]

194. Glycyl-L-phenylalanine transport via ABC system, periplasmatic
   ATP [cytoplasm] + Glycylphenylalanine [periplasm] + H2O [cytoplasm] => ADP [cytoplasm] + Glycylphenylalanine [cytoplasm] + H+ [cytoplasm] + phosphate [cytoplasm]

195. Glycylproline diffusion extracellular to periplasm
   Glycylproline [extracellular] <=> Glycylproline [periplasm]

196. Glycyl-L-proline transport via ABC system, periplasmatic
   ATP [cytoplasm] + Glycylproline [periplasm] + H2O [cytoplasm] => ADP [cytoplasm] + Glycylproline [cytoplasm] + H+ [cytoplasm] + phosphate [cytoplasm]

197. Glycyl-L-tyrosine diffusion extracellular to periplasm
   Glycyl-L-tyrosine [extracellular] <=> Glycyl-L-tyrosine [periplasm]

198. Glycyl-L-tyrosine transport via ABC system, periplasmatic
   ATP [cytoplasm] + Glycyl-L-tyrosine [periplasm] + H2O [cytoplasm] => ADP [cytoplasm] + Glycyl-L-tyrosine [cytoplasm] + H+ [cytoplasm] + phosphate [cytoplasm]

199. Glycine diffusion extracellular to periplasm
   Glycine [extracellular] <=> Glycine [periplasm]

200. Glycine Reversible Transport via Proton Symport, periplasmatic
   Glycine [periplasm] + H+ [periplasm] <=> Glycine [cytoplasm] + H+ [cytoplasm]

201. Guanosine diffusion extracellular to periplasm
   Guanosine [extracellular] <=> Guanosine [periplasm]

202. Guanosine Transport in via Proton Symport Reversible, periplasmatic
   Guanosine [periplasm] + H+ [periplasm] <=> Guanosine [cytoplasm] + H+ [cytoplasm]

203. Water diffusion extracellular to periplasm
   H2O [extracellular] <=> H2O [periplasm]

204. H2O Transport via Diffusion, periplasmatic
   H2O [periplasm] <=> H2O [cytoplasm]

205. Hexadecanoate (n-C16:0) diffusion extracellular to periplasm
   Hexadecanoate (n-C16:0) [extracellular] <=> Hexadecanoate (n-C16:0) [periplasm]

206. Hexadecanoate transport via proton symport, periplasmatic
   H+ [periplasm] + Hexadecanoate (n-C16:0) [periplasm] => H+ [cytoplasm] + Hexadecanoate (n-C16:0) [cytoplasm]

207. Mercury (Hg+2) ABC transporter, periplasmatic
   ATP [cytoplasm] + H2O [cytoplasm] + Hg2+ [cytoplasm] => ADP [cytoplasm] + H+ [cytoplasm] + Hg2+ [periplasm] + phosphate [cytoplasm]

208. Hg2+ diffusion extracellular to periplasm
   Hg2+ [extracellular] <=> Hg2+ [periplasm]

209. L-histidine diffusion extracellular to periplasm
   L-histidine [extracellular] <=> L-histidine [periplasm]

210. L-histidine transport via ABC system, periplasmatic, EC 3.6.3.21
   ATP [cytoplasm] + H2O [cytoplasm] + L-histidine [periplasm] => ADP [cytoplasm] + H+ [cytoplasm] + L-histidine [cytoplasm] + phosphate [cytoplasm]

211. Hypoxanthine diffusion extracellular to periplasm
   Hypoxanthine [extracellular] <=> Hypoxanthine [periplasm]

212. Hypoxanthine transport irreversible, periplasmatic
   Hypoxanthine [periplasm] => Hypoxanthine [cytoplasm]

213. proton diffusion extracellular to periplasm
   H+ [extracellular] <=> H+ [periplasm]

214. L-Idonate diffusion extracellular to periplasm
   L-Idonate [extracellular] <=> L-Idonate [periplasm]

215. L-idonate transport via proton symport, reversible, periplasmatic, EC 3.6.3
   H+ [periplasm] + L-Idonate [periplasm] <=> H+ [cytoplasm] + L-Idonate [cytoplasm]

216. L-isoleucine diffusion extracellular to periplasm
   L-isoleucine [extracellular] <=> L-isoleucine [periplasm]

217. L-isoleucine transport via ABC system, periplasmatic
   ATP [cytoplasm] + H2O [cytoplasm] + L-isoleucine [periplasm] => ADP [cytoplasm] + H+ [cytoplasm] + L-isoleucine [cytoplasm] + phosphate [cytoplasm]

218. L-isoleucine reversible transport via proton symport, periplasmatic
   H+ [periplasm] + L-isoleucine [periplasm] <=> H+ [cytoplasm] + L-isoleucine [cytoplasm]

219. Indole diffusion extracellular to periplasm
   Indole [extracellular] <=> Indole [periplasm]

220. Indole transport via proton symport, reversible, periplasmatic
   H+ [periplasm] + Indole [periplasm] <=> H+ [cytoplasm] + Indole [cytoplasm]

221. Inosine diffusion extracellular to periplasm
   Inosine [extracellular] <=> Inosine [periplasm]

222. Inosine Transport in via Proton Symport, Reversible, periplasmatic
   H+ [periplasm] + Inosine [periplasm] <=> H+ [cytoplasm] + Inosine [cytoplasm]

223. D-lactate diffusion extracellular to periplasm
   D-lactate [extracellular] <=> D-lactate [periplasm]

224. D-Lactate Transport via Proton Symport, periplasmatic
   H+ [periplasm] + D-lactate [periplasm] <=> H+ [cytoplasm] + D-lactate [cytoplasm]

225. Lactose diffusion extracellular to periplasm
   Lactose [extracellular] <=> Lactose [periplasm]

226. lactose transport via ABC system (import), periplasmatic
   ATP [cytoplasm] + H2O [cytoplasm] + Lactose [periplasm] => ADP [cytoplasm] + H+ [cytoplasm] + Lactose [cytoplasm] + phosphate [cytoplasm]

227. Lactose transport via proton symport, periplasmatic
   H+ [periplasm] + Lactose [periplasm] <=> H+ [cytoplasm] + Lactose [cytoplasm]

228. L-leucine diffusion extracellular to periplasm
   L-leucine [extracellular] <=> L-leucine [periplasm]

229. L-leucine transport via ABC system, periplasmatic
   ATP [cytoplasm] + H2O [cytoplasm] + L-leucine [periplasm] => ADP [cytoplasm] + H+ [cytoplasm] + L-leucine [cytoplasm] + phosphate [cytoplasm]

230. L-leucine reversible transport via proton symport, periplasmatic
   H+ [periplasm] + L-leucine [periplasm] <=> H+ [cytoplasm] + L-leucine [cytoplasm]

231. L-lysine diffusion extracellular to periplasm
   L-lysine [extracellular] <=> L-lysine [periplasm]

232. L-lysine transport via ABC system, periplasmatic, EC 3.6.3.21
   ATP [cytoplasm] + H2O [cytoplasm] + L-lysine [periplasm] => ADP [cytoplasm] + H+ [cytoplasm] + L-lysine [cytoplasm] + phosphate [cytoplasm]

233. L-lysine reversible transport via proton symport, periplasmatic
   H+ [periplasm] + L-lysine [periplasm] <=> H+ [cytoplasm] + L-lysine [cytoplasm]

234. L-lysine transport out via proton antiport (cytoplasm to extracellular), periplasmatic
   H+ [periplasm] + L-lysine [cytoplasm] => H+ [cytoplasm] + L-lysine [periplasm]

235. Maltohexaose diffusion extracellular to periplasm
   Maltohexaose [extracellular] <=> Maltohexaose [periplasm]

236. maltohexaose transport via ABC system, periplasmatic
   ATP [cytoplasm] + H2O [cytoplasm] + Maltohexaose [periplasm] => ADP [cytoplasm] + H+ [cytoplasm] + Maltohexaose [cytoplasm] + phosphate [cytoplasm]

237. maltotriose diffusion extracellular to periplasm
   maltotriose [extracellular] <=> maltotriose [periplasm]

238. Maltotriose transport via ABC system, periplasmatic, EC 3.6.3
   ATP [cytoplasm] + H2O [cytoplasm] + maltotriose [periplasm] => ADP [cytoplasm] + H+ [cytoplasm] + maltotriose [cytoplasm] + phosphate [cytoplasm]

239. Maltose diffusion extracellular to periplasm
   Maltose [extracellular] <=> Maltose [periplasm]

240. maltose transport via ABC system, periplasmatic, EC 3.6.3.19
   ATP [cytoplasm] + H2O [cytoplasm] + Maltose [periplasm] => ADP [cytoplasm] + H+ [cytoplasm] + Maltose [cytoplasm] + phosphate [cytoplasm]

241. maltose transport via PEP:Pyr PTS, periplasmatic
   Maltose [periplasm] + Phosphoenolpyruvate [cytoplasm] => Maltose 6-phosphate [cytoplasm] + Pyruvate [cytoplasm]

242. (S)-malate(2-) diffusion extracellular to periplasm
   L-malate [extracellular] <=> L-malate [periplasm]

243. na1[c]/malate symporter, periplasmatic
   L-malate [periplasm] + Sodium [periplasm] <=> L-malate [cytoplasm] + Sodium [cytoplasm]

244. L-malate reversible transport via proton symport, periplasmatic
   H+ [periplasm] + L-malate [periplasm] <=> H+ [cytoplasm] + L-malate [cytoplasm]

245. Malate transport via proton symport (2 H), periplasmatic
   2 H+ [periplasm] + L-malate [periplasm] => 2 H+ [cytoplasm] + L-malate [cytoplasm]

246. D-Mannose diffusion extracellular to periplasm
   D-Mannose [extracellular] <=> D-Mannose [periplasm]

247. mannose transport via ABC transporter, periplasmatic
   ATP [cytoplasm] + H2O [cytoplasm] + D-Mannose [periplasm] => ADP [cytoplasm] + H+ [cytoplasm] + D-Mannose [cytoplasm] + phosphate [cytoplasm]

248. D-mannose transport via PEP:Pyr PTS, periplasmatic
   D-Mannose [periplasm] + Phosphoenolpyruvate [cytoplasm] => D-Mannose 6-phosphate [cytoplasm] + Pyruvate [cytoplasm]

249. Melibiose diffusion extracellular to periplasm
   Melibiose [extracellular] <=> Melibiose [periplasm]

250. melibiose transport via ABC system (import), periplasmatic
   ATP [cytoplasm] + H2O [cytoplasm] + Melibiose [periplasm] => ADP [cytoplasm] + H+ [cytoplasm] + Melibiose [cytoplasm] + phosphate [cytoplasm]

251. L-methionyl-L-alanine diffusion extracellular to periplasm
   L-methionyl-L-alanine [extracellular] <=> L-methionyl-L-alanine [periplasm]

252. L-methionyl-L-alanine transport via ABC system, periplasmatic
   ATP [cytoplasm] + H2O [cytoplasm] + L-methionyl-L-alanine [periplasm] => ADP [cytoplasm] + H+ [cytoplasm] + L-methionyl-L-alanine [cytoplasm] + phosphate [cytoplasm]

253. L-methionine-R-sulfoxide diffusion extracellular to periplasm
   L-methionine-R-sulfoxide [extracellular] <=> L-methionine-R-sulfoxide [periplasm]

254. L-methionine R-oxide transport via ABC system, periplasmatic
   ATP [cytoplasm] + H2O [cytoplasm] + L-methionine-R-sulfoxide [periplasm] => ADP [cytoplasm] + H+ [cytoplasm] + L-methionine-R-sulfoxide [cytoplasm] + phosphate [cytoplasm]

255. L-Methionine Sulfoxide diffusion extracellular to periplasm
   L-Methionine Sulfoxide [extracellular] <=> L-Methionine Sulfoxide [periplasm]

256. L-methionine S-oxide transport via ABC system, periplasmatic
   ATP [cytoplasm] + H2O [cytoplasm] + L-Methionine Sulfoxide [periplasm] => ADP [cytoplasm] + H+ [cytoplasm] + L-Methionine Sulfoxide [cytoplasm] + phosphate [cytoplasm]

257. D-Methionine diffusion extracellular to periplasm
   D-Methionine [extracellular] <=> D-Methionine [periplasm]

258. D-methionine transport via ABC system, periplasmatic
   ATP [cytoplasm] + H2O [cytoplasm] + D-Methionine [periplasm] => ADP [cytoplasm] + H+ [cytoplasm] + D-Methionine [cytoplasm] + phosphate [cytoplasm]

259. L-methionine diffusion extracellular to periplasm
   L-methionine [extracellular] <=> L-methionine [periplasm]

260. L-methionine transport via ABC system, periplasmatic
   ATP [cytoplasm] + H2O [cytoplasm] + L-methionine [periplasm] => ADP [cytoplasm] + H+ [cytoplasm] + L-methionine [cytoplasm] + phosphate [cytoplasm]

261. magnesium diffusion extracellular to periplasm
   magnesium [extracellular] <=> magnesium [periplasm]

262. magnesium transport via ABC system, periplasmatic
   ATP [cytoplasm] + H2O [cytoplasm] + magnesium [periplasm] => ADP [cytoplasm] + H+ [cytoplasm] + magnesium [cytoplasm] + phosphate [cytoplasm]

263. magnesium transport in/out via permease (no H+), periplasmatic
   magnesium [cytoplasm] <=> magnesium [periplasm]

264. Mn2+ diffusion extracellular to periplasm
   Mn2+ [extracellular] <=> Mn2+ [periplasm]

265. manganese transport in via proton symport, periplasmatic
   H+ [periplasm] + Mn2+ [periplasm] => H+ [cytoplasm] + Mn2+ [cytoplasm]

266. D-Mannitol diffusion extracellular to periplasm
   D-Mannitol [extracellular] <=> D-Mannitol [periplasm]

267. mannitol transport via PEP:Pyr PTS, periplasmatic
   D-Mannitol [periplasm] + Phosphoenolpyruvate [cytoplasm] => D-Mannitol 1-phosphate [cytoplasm] + Pyruvate [cytoplasm]

268. Sodium diffusion extracellular to periplasm
   Sodium [extracellular] <=> Sodium [periplasm]

269. sodium transport out via proton antiport, periplasmatic
   H+ [periplasm] + Sodium [cytoplasm] => H+ [cytoplasm] + Sodium [periplasm]

270. Transport of Ammonium ion, periplasmatic
   Ammonium [periplasm] <=> Ammonium [cytoplasm]

271. Ammonium diffusion extracellular to periplasm
   Ammonium [extracellular] <=> Ammonium [periplasm]

272. NMN diffusion extracellular to periplasm
   NMN [extracellular] <=> NMN [periplasm]

273. NMN permease, periplasmatic
   NMN [periplasm] => NMN [cytoplasm]

274. Nitrate diffusion extracellular to periplasm
   Nitrate [extracellular] <=> Nitrate [periplasm]

275. nitrate transport via ABC system, periplasmatic, EC 3.6.3.26
   ATP [cytoplasm] + H2O [cytoplasm] + Nitrate [periplasm] => ADP [cytoplasm] + H+ [cytoplasm] + Nitrate [cytoplasm] + phosphate [cytoplasm]

276. O2 transport in via diffusion, periplasmatic
   O2 [periplasm] => O2 [cytoplasm]

277. O2 diffusion extracellular to periplasm
   O2 [extracellular] <=> O2 [periplasm]

278. octadecanoate (n-C18:0) diffusion extracellular to periplasm
   octadecanoate (n-C18:0) [extracellular] <=> octadecanoate (n-C18:0) [periplasm]

279. Octadecanoate transport via proton symport, periplasmatic
   H+ [periplasm] + octadecanoate (n-C18:0) [periplasm] => H+ [cytoplasm] + octadecanoate (n-C18:0) [cytoplasm]

280. Oxalate secretion by diffusion, periplasmatic
   oxalate(2-) [cytoplasm] => oxalate(2-) [periplasm]

281. oxalate(2-) diffusion extracellular to periplasm
   oxalate(2-) [extracellular] <=> oxalate(2-) [periplasm]

282. Lead diffusion extracellular to periplasm
   Lead [extracellular] <=> Lead [periplasm]

283. Lead (Pb+2) ABC transporter, periplasmatic
   ATP [cytoplasm] + H2O [cytoplasm] + Lead [cytoplasm] => ADP [cytoplasm] + H+ [cytoplasm] + Lead [periplasm] + phosphate [cytoplasm]

284. Protoheme diffusion extracellular to periplasm
   Protoheme [extracellular] <=> Protoheme [periplasm]

285. Heme transport via ABC system, periplasmatic
   ATP [cytoplasm] + H2O [cytoplasm] + Protoheme [periplasm] => ADP [cytoplasm] + H+ [cytoplasm] + Protoheme [cytoplasm] + phosphate [cytoplasm]

286. L-phenylalanine diffusion extracellular to periplasm
   L-phenylalanine [extracellular] <=> L-phenylalanine [periplasm]

287. L-phenylalanine reversible transport via proton symport, periplasmatic
   H+ [periplasm] + L-phenylalanine [periplasm] <=> H+ [cytoplasm] + L-phenylalanine [cytoplasm]

288. phosphate transport via ABC system, periplasmatic
   ATP [cytoplasm] + H2O [cytoplasm] + phosphate [periplasm] => ADP [cytoplasm] + H+ [cytoplasm] + 2 phosphate [cytoplasm]

289. PIt6b irreversible, periplasmatic
   H+ [periplasm] + phosphate [periplasm] => H+ [cytoplasm] + phosphate [cytoplasm]

290. PIt7ir, periplasmatic
   3 Sodium [periplasm] + phosphate [periplasm] => 3 Sodium [cytoplasm] + phosphate [cytoplasm]

291. hydrogenphosphate diffusion extracellular to periplasm
   phosphate [extracellular] <=> phosphate [periplasm]

292. (R)-Pantothenate diffusion extracellular to periplasm
   (R)-Pantothenate [extracellular] <=> (R)-Pantothenate [periplasm]

293. Pantothenate sodium symporter, periplasmatic
   Sodium [periplasm] + (R)-Pantothenate [periplasm] => Sodium [cytoplasm] + (R)-Pantothenate [cytoplasm]

294. Diphosphate export via proton symport, periplasmatic
   H+ [cytoplasm] + Diphosphate [cytoplasm] => H+ [periplasm] + Diphosphate [periplasm]

295. Diphosphate diffusion extracellular to periplasm
   Diphosphate [extracellular] <=> Diphosphate [periplasm]

296. Phenylpropanoate diffusion extracellular to periplasm
   Phenylpropanoate [extracellular] <=> Phenylpropanoate [periplasm]

297. 3-phenylpropionate transport via proton symport, reversible, periplasmatic
   H+ [periplasm] + Phenylpropanoate [periplasm] <=> H+ [cytoplasm] + Phenylpropanoate [cytoplasm]

298. L-proline diffusion extracellular to periplasm
   L-proline [extracellular] <=> L-proline [periplasm]

299. Transport of Proline via Pat4, periplasmatic
   L-proline [periplasm] <=> L-proline [cytoplasm]

300. L-proline transport via ABC system, periplasmatic
   ATP [cytoplasm] + H2O [cytoplasm] + L-proline [periplasm] => ADP [cytoplasm] + H+ [cytoplasm] + phosphate [cytoplasm] + L-proline [cytoplasm]

301. L proline transport in via proton symport, periplasmatic
   H+ [periplasm] + L-proline [periplasm] => H+ [cytoplasm] + L-proline [cytoplasm]

302. Na+/Proline-L Symporter, periplasmatic
   Sodium [periplasm] + L-proline [periplasm] => Sodium [cytoplasm] + L-proline [cytoplasm]

303. Putrescine diffusion extracellular to periplasm
   Putrescine [extracellular] <=> Putrescine [periplasm]

304. Putrescine-ABC transport, periplasmatic, EC 3.6.3.31
   ATP [cytoplasm] + H2O [cytoplasm] + Putrescine [periplasm] => ADP [cytoplasm] + H+ [cytoplasm] + phosphate [cytoplasm] + Putrescine [cytoplasm]

305. Raffinose diffusion extracellular to periplasm
   Raffinose [extracellular] <=> Raffinose [periplasm]

306. raffinose transport via ABC system (import), periplasmatic
   ATP [cytoplasm] + H2O [cytoplasm] + Raffinose [periplasm] => ADP [cytoplasm] + H+ [cytoplasm] + phosphate [cytoplasm] + Raffinose [cytoplasm]

307. D-ribose diffusion extracellular to periplasm
   D-ribose [extracellular] <=> D-ribose [periplasm]

308. D-ribose transport via ABC system, periplasmatic, EC 3.6.3.17
   ATP [cytoplasm] + H2O [cytoplasm] + D-ribose [periplasm] => ADP [cytoplasm] + H+ [cytoplasm] + phosphate [cytoplasm] + D-ribose [cytoplasm]

309. D-ribose transport out via ABC system, periplasmatic
   ATP [cytoplasm] + H2O [cytoplasm] + D-ribose [cytoplasm] => ADP [cytoplasm] + H+ [cytoplasm] + phosphate [cytoplasm] + D-ribose [periplasm]

310. L-Rhamnose diffusion extracellular to periplasm
   L-Rhamnose [extracellular] <=> L-Rhamnose [periplasm]

311. L-rhamnose transport via proton symport, periplasmatic
   H+ [periplasm] + L-Rhamnose [periplasm] <=> H+ [cytoplasm] + L-Rhamnose [cytoplasm]

312. Salicin diffusion extracellular to periplasm
   Salicin [extracellular] <=> Salicin [periplasm]

313. salicin transport via PEP:Pyr PTS, periplasmatic
   Phosphoenolpyruvate [cytoplasm] + Salicin [periplasm] => Pyruvate [cytoplasm] + Salicin 6-phosphate [cytoplasm]

314. D-glucitol diffusion extracellular to periplasm
   D-glucitol [extracellular] <=> D-glucitol [periplasm]

315. D sorbitol transport via PEPPyr PTS, periplasmatic
   Phosphoenolpyruvate [cytoplasm] + D-glucitol [periplasm] => Pyruvate [cytoplasm] + D-Sorbitol 6-phosphate [cytoplasm]

316. D-serine diffusion extracellular to periplasm
   D-serine [extracellular] <=> D-serine [periplasm]

317. d_Serine transport via proton symport, periplasmatic
   H+ [periplasm] + D-serine [periplasm] <=> H+ [cytoplasm] + D-serine [cytoplasm]

318. L-serine diffusion extracellular to periplasm
   L-serine [extracellular] <=> L-serine [periplasm]

319. L-serine reversible transport via proton symport, periplasmatic
   H+ [periplasm] + L-serine [periplasm] <=> H+ [cytoplasm] + L-serine [cytoplasm]

320. Siroheme diffusion extracellular to periplasm
   Siroheme [extracellular] <=> Siroheme [periplasm]

321. Siroheme transport via ABC system, periplasmatic
   ATP [cytoplasm] + H2O [cytoplasm] + Siroheme [periplasm] => ADP [cytoplasm] + H+ [cytoplasm] + phosphate [cytoplasm] + Siroheme [cytoplasm]

322. sulfate diffusion extracellular to periplasm
   sulfate [extracellular] <=> sulfate [periplasm]

323. sulfate transport in via proton symport, periplasmatic
   H+ [periplasm] + sulfate [periplasm] <=> H+ [cytoplasm] + sulfate [cytoplasm]

324. sulfate transport via ABC system, periplasmatic, EC 3.6.3.25
   ATP [cytoplasm] + H2O [cytoplasm] + sulfate [periplasm] => ADP [cytoplasm] + H+ [cytoplasm] + phosphate [cytoplasm] + sulfate [cytoplasm]

325. Spermidine diffusion extracellular to periplasm
   Spermidine [extracellular] <=> Spermidine [periplasm]

326. spermidine transport via ABC system, periplasmatic, EC 3.6.3.31
   ATP [cytoplasm] + H2O [cytoplasm] + Spermidine [periplasm] => ADP [cytoplasm] + H+ [cytoplasm] + phosphate [cytoplasm] + Spermidine [cytoplasm]

327. Succinate diffusion extracellular to periplasm
   Succinate [extracellular] <=> Succinate [periplasm]

328. succinate transport via proton symport (2 H), periplasmatic
   2 H+ [periplasm] + Succinate [periplasm] => 2 H+ [cytoplasm] + Succinate [cytoplasm]

329. succinate transport via proton symport, periplasmatic
   H+ [periplasm] + Succinate [periplasm] <=> H+ [cytoplasm] + Succinate [cytoplasm]

330. Succintate transport via proton symport (3 H), periplasmatic
   3 H+ [periplasm] + Succinate [periplasm] => 3 H+ [cytoplasm] + Succinate [cytoplasm]

331. Sucrose diffusion extracellular to periplasm
   Sucrose [extracellular] <=> Sucrose [periplasm]

332. sucrose transport via PEP:Pyr PTS, periplasmatic
   Phosphoenolpyruvate [cytoplasm] + Sucrose [periplasm] => Pyruvate [cytoplasm] + Sucrose 6-phosphate [cytoplasm]

333. Taurine diffusion extracellular to periplasm
   Taurine [extracellular] <=> Taurine [periplasm]

334. taurine transport via ABC system, periplasmatic, EC 3.6.3.36
   ATP [cytoplasm] + H2O [cytoplasm] + Taurine [periplasm] => ADP [cytoplasm] + H+ [cytoplasm] + phosphate [cytoplasm] + Taurine [cytoplasm]

335. Thiamin diffusion extracellular to periplasm
   Thiamin [extracellular] <=> Thiamin [periplasm]

336. thiamine transport via ABC system, periplasmatic
   ATP [cytoplasm] + H2O [cytoplasm] + Thiamin [periplasm] => ADP [cytoplasm] + H+ [cytoplasm] + phosphate [cytoplasm] + Thiamin [cytoplasm]

337. Thiamine Transport in via Proton Antiport, periplasmatic
   H+ [cytoplasm] + Thiamin [periplasm] <=> H+ [periplasm] + Thiamin [cytoplasm]

338. Thymidine diffusion extracellular to periplasm
   Thymidine [extracellular] <=> Thymidine [periplasm]

339. Thymidine Transport in via Proton Symport Reversible, periplasmatic
   H+ [periplasm] + Thymidine [periplasm] <=> H+ [cytoplasm] + Thymidine [cytoplasm]

340. trimethylamine diffusion extracellular to periplasm
   trimethylamine [extracellular] <=> trimethylamine [periplasm]

341. Trimethylamine transport via proton symport, reversible, periplasmatic
   H+ [periplasm] + trimethylamine [periplasm] <=> H+ [cytoplasm] + trimethylamine [cytoplasm]

342. Trehalose diffusion extracellular to periplasm
   Trehalose [extracellular] <=> Trehalose [periplasm]

343. trehalose transport via PEP:Pyr PTS, periplasmatic, EC 2.7.1.69
   Phosphoenolpyruvate [cytoplasm] + Trehalose [periplasm] => Pyruvate [cytoplasm] + alpha,alpha-Trehalose 6-phosphate [cytoplasm]

344. L-tryptophan diffusion extracellular to periplasm
   L-tryptophan [extracellular] <=> L-tryptophan [periplasm]

345. L-tryptophan reversible transport via proton symport, periplasmatic
   H+ [periplasm] + L-tryptophan [periplasm] <=> H+ [cytoplasm] + L-tryptophan [cytoplasm]

346. thiosulfate(2-) diffusion extracellular to periplasm
   thiosulfate(2-) [extracellular] <=> thiosulfate(2-) [periplasm]

347. thiosulfate transport via ABC system, periplasmatic, EC 3.6.3.25
   ATP [cytoplasm] + H2O [cytoplasm] + thiosulfate(2-) [periplasm] => ADP [cytoplasm] + H+ [cytoplasm] + phosphate [cytoplasm] + thiosulfate(2-) [cytoplasm]

348. tetradecanoate (n-C14:0) diffusion extracellular to periplasm
   tetradecanoate (n-C14:0) [extracellular] <=> tetradecanoate (n-C14:0) [periplasm]

349. Tetradecanoate transport via proton symport, periplasmatic
   H+ [periplasm] + tetradecanoate (n-C14:0) [periplasm] => H+ [cytoplasm] + tetradecanoate (n-C14:0) [cytoplasm]

350. L-tyrosine diffusion extracellular to periplasm
   L-tyrosine [extracellular] <=> L-tyrosine [periplasm]

351. L-tyrosine reversible transport via proton symport, periplasmatic
   H+ [periplasm] + L-tyrosine [periplasm] <=> H+ [cytoplasm] + L-tyrosine [cytoplasm]

352. uracil diffusion extracellular to periplasm
   uracil [extracellular] <=> uracil [periplasm]

353. uracil transport in via proton symport, periplasmatic
   H+ [periplasm] + uracil [periplasm] => H+ [cytoplasm] + uracil [cytoplasm]

354. Uridine diffusion extracellular to periplasm
   Uridine [extracellular] <=> Uridine [periplasm]

355. Uridine Transport in via Proton Symport Reversible, periplasmatic
   H+ [periplasm] + Uridine [periplasm] <=> H+ [cytoplasm] + Uridine [cytoplasm]

356. L-valine diffusion extracellular to periplasm
   L-valine [extracellular] <=> L-valine [periplasm]

357. L-valine transport via ABC system, periplasmatic
   ATP [cytoplasm] + H2O [cytoplasm] + L-valine [periplasm] => ADP [cytoplasm] + H+ [cytoplasm] + phosphate [cytoplasm] + L-valine [cytoplasm]

358. L-valine reversible transport via proton symport, periplasmatic
   H+ [periplasm] + L-valine [periplasm] <=> H+ [cytoplasm] + L-valine [cytoplasm]

359. Xanthine diffusion extracellular to periplasm
   Xanthine [extracellular] <=> Xanthine [periplasm]

360. xanthine transport in via proton symport, periplasmatic
   H+ [periplasm] + Xanthine [periplasm] => H+ [cytoplasm] + Xanthine [cytoplasm]

361. aldehydo-D-xylose diffusion extracellular to periplasm
   aldehydo-D-xylose [extracellular] <=> aldehydo-D-xylose [periplasm]

362. D-xylose transport via ABC system, periplasmatic
   ATP [cytoplasm] + H2O [cytoplasm] + aldehydo-D-xylose [periplasm] => ADP [cytoplasm] + H+ [cytoplasm] + phosphate [cytoplasm] + aldehydo-D-xylose [cytoplasm]

363. D-Xylose Reversible Transport, periplasmatic
   aldehydo-D-xylose [periplasm] <=> aldehydo-D-xylose [cytoplasm]